A KEGG organism pathway
Organism: Leptolyngbya boryana (Prokaryotes > Bacteria > Cyanobacteriota > Leptolyngbya)
Projected from a reference pathway through KEGG orthologs, so not all of it need apply to this organism.

[Reactions]
- 1D-myo-Inositol 3-phosphate => myo-Inositol. 1D-myo-Inositol 3-phosphate + H2O <=> myo-Inositol + Orthophosphate (R01187, EC 3.1.3.25). Catalysed by myo-inositol-1(or 4)-monophosphatase: LBWT_290, LBWT_50460.
- Inositol 1-phosphate => myo-Inositol. Inositol 1-phosphate + H2O <=> myo-Inositol + Orthophosphate (R01185, EC 3.1.3.25). Catalysed by myo-inositol-1(or 4)-monophosphatase: LBWT_290, LBWT_50460.
- 3-Oxopropanoate => Acetyl-CoA. 3-Oxopropanoate + CoA + NAD+ <=> Acetyl-CoA + CO2 + NADH + H+ (R00705, EC 1.2.1.18, 1.2.1.27). Catalysed by malonate-semialdehyde dehydrogenase (acetylating) / methylmalonate-semialdehyde dehydrogenase: LBWT_47080.
- 3-Oxopropanoate => Acetyl-CoA. 3-Oxopropanoate + CoA + NADP+ <=> Acetyl-CoA + CO2 + NADPH + H+ (R00706, EC 1.2.1.18). Catalysed by malonate-semialdehyde dehydrogenase (acetylating) / methylmalonate-semialdehyde dehydrogenase: LBWT_47080.
- Glycerone phosphate => D-Glyceraldehyde 3-phosphate. D-Glyceraldehyde 3-phosphate <=> Glycerone phosphate (R01015, EC 5.3.1.1). Catalysed by triosephosphate isomerase (TIM): LBWT_7540.
- myo-Inositol 4-phosphate => myo-Inositol. myo-Inositol 4-phosphate + H2O <=> myo-Inositol + Orthophosphate (R01186, EC 3.1.3.25). Catalysed by myo-inositol-1(or 4)-monophosphatase: LBWT_290, LBWT_50460.

The pathway described above: Inositol phosphate metabolism - Leptolyngbya boryana
KEGG pathway lbo00562
Class: Metabolism > Carbohydrate metabolism
